Organism: Marchantia polymorpha
Source: MapMan bin assignment (PLAZA 5.0)

Component RAD3/XPD (1):
Mapoly0059s0089

Component SSL1 (1):
Mapoly0005s0033

Component SSL2/XPB (1):
Mapoly0037s0100

Component TFB1 (2):
Mapoly0009s0093, Mapoly0063s0044

Component TFB2 (1):
Mapoly0047s0044

Component TFB4 (1):
Mapoly0044s0012

Component TFB5 (1):
Mapoly0088s0021

MapMan bin: RNA biosynthesis > RNA polymerase II-dependent transcription > transcription initiation > TFIIh basal transcription factor complex > core module
Identifier: 15.3.3.5.1
Parent bin: RNA biosynthesis > RNA polymerase II-dependent transcription > transcription initiation > TFIIh basal transcription factor complex
Child terms with annotated genes: RNA biosynthesis > RNA polymerase II-dependent transcription > transcription initiation > TFIIh basal transcription factor complex > core module > component RAD3/XPD (1); RNA biosynthesis > RNA polymerase II-dependent transcription > transcription initiation > TFIIh basal transcription factor complex > core module > component SSL1 (1); RNA biosynthesis > RNA polymerase II-dependent transcription > transcription initiation > TFIIh basal transcription factor complex > core module > component SSL2/XPB (1); RNA biosynthesis > RNA polymerase II-dependent transcription > transcription initiation > TFIIh basal transcription factor complex > core module > component TFB1 (2); RNA biosynthesis > RNA polymerase II-dependent transcription > transcription initiation > TFIIh basal transcription factor complex > core module > component TFB2 (1); RNA biosynthesis > RNA polymerase II-dependent transcription > transcription initiation > TFIIh basal transcription factor complex > core module > component TFB4 (1); RNA biosynthesis > RNA polymerase II-dependent transcription > transcription initiation > TFIIh basal transcription factor complex > core module > component TFB5 (1)
